A KEGG organism pathway
Organism: Pyricularia pennisetigena (Eukaryotes > Fungi > Ascomycetes > Sordariomycetes)
Derived from the reference map by orthology, which does not show that the pathway is active here.

Reaction sequence 1 (genes listed for only part of it)
1) 5-Phospho-alpha-D-ribose 1-diphosphate + L-Glutamine => 5-Phosphoribosylamine. 5-Phosphoribosylamine + Diphosphate + L-Glutamate <=> L-Glutamine + 5-Phospho-alpha-D-ribose 1-diphosphate + H2O (R01072, EC 2.4.2.14). Catalysed by amidophosphoribosyltransferase: PpBr36_00306.
2) 5-Phosphoribosylamine => 5'-Phosphoribosylglycinamide. ATP + 5-Phosphoribosylamine + Glycine <=> ADP + Orthophosphate + 5'-Phosphoribosylglycinamide (R04144, EC 6.3.4.13). Catalysed by phosphoribosylamine--glycine ligase / phosphoribosylformylglycinamidine cyclo-ligase: PpBr36_00440.
3) 5'-Phosphoribosylglycinamide => 5'-Phosphoribosyl-N-formylglycinamide. 10-Formyltetrahydrofolate + 5'-Phosphoribosylglycinamide <=> Tetrahydrofolate + 5'-Phosphoribosyl-N-formylglycinamide (R04325, EC 2.1.2.2). Catalysed by phosphoribosylglycinamide formyltransferase: PpBr36_05325.
4) 5'-Phosphoribosyl-N-formylglycinamide => 2-(Formamido)-N1-(5'-phosphoribosyl)acetamidine. ATP + 5'-Phosphoribosyl-N-formylglycinamide + L-Glutamine + H2O <=> ADP + Orthophosphate + 2-(Formamido)-N1-(5'-phosphoribosyl)acetamidine + L-Glutamate (R04463, EC 6.3.5.3). Catalysed by phosphoribosylformylglycinamidine synthase: PpBr36_08545.
5) 2-(Formamido)-N1-(5'-phosphoribosyl)acetamidine => Aminoimidazole ribotide. ATP + 2-(Formamido)-N1-(5'-phosphoribosyl)acetamidine <=> ADP + Orthophosphate + Aminoimidazole ribotide (R04208, EC 6.3.3.1). Catalysed by phosphoribosylamine--glycine ligase / phosphoribosylformylglycinamidine cyclo-ligase: PpBr36_00440.
6) Aminoimidazole ribotide => 5-Carboxyamino-1-(5-phospho-D-ribosyl)imidazole. Reaction R07404. No gene is listed for this step.
7) 5-Carboxyamino-1-(5-phospho-D-ribosyl)imidazole <=> 1-(5-Phospho-D-ribosyl)-5-amino-4-imidazolecarboxylate. Reaction R07405. No gene is listed for this step.
* Alternative to steps 6-7: Aminoimidazole ribotide <=> 1-(5-Phospho-D-ribosyl)-5-amino-4-imidazolecarboxylate. 1-(5-Phospho-D-ribosyl)-5-amino-4-imidazolecarboxylate <=> Aminoimidazole ribotide + CO2 (R04209, EC 4.1.1.21). Catalysed by phosphoribosylaminoimidazole carboxylase: PpBr36_00763.
8) 1-(5-Phospho-D-ribosyl)-5-amino-4-imidazolecarboxylate <=> 1-(5'-Phosphoribosyl)-5-amino-4-(N-succinocarboxamide)-imidazole. Reaction R04591. No gene is listed for this step.
9) 1-(5'-Phosphoribosyl)-5-amino-4-(N-succinocarboxamide)-imidazole <=> 1-(5'-Phosphoribosyl)-5-amino-4-imidazolecarboxamide. 1-(5'-Phosphoribosyl)-5-amino-4-(N-succinocarboxamide)-imidazole <=> Fumarate + 1-(5'-Phosphoribosyl)-5-amino-4-imidazolecarboxamide (R04559, EC 4.3.2.2). Catalysed by adenylosuccinate lyase: PpBr36_05677.
10) 1-(5'-Phosphoribosyl)-5-amino-4-imidazolecarboxamide => 1-(5'-Phosphoribosyl)-5-formamido-4-imidazolecarboxamide. 10-Formyltetrahydrofolate + 1-(5'-Phosphoribosyl)-5-amino-4-imidazolecarboxamide <=> Tetrahydrofolate + 1-(5'-Phosphoribosyl)-5-formamido-4-imidazolecarboxamide (R04560, EC 2.1.2.3). Catalysed by phosphoribosylaminoimidazolecarboxamide formyltransferase / IMP cyclohydrolase: PpBr36_00223.
11) 1-(5'-Phosphoribosyl)-5-formamido-4-imidazolecarboxamide <=> IMP. IMP + H2O <=> 1-(5'-Phosphoribosyl)-5-formamido-4-imidazolecarboxamide (R01127, EC 3.5.4.10). Catalysed by phosphoribosylaminoimidazolecarboxamide formyltransferase / IMP cyclohydrolase: PpBr36_00223.

Reaction sequence 2 (genes listed for only part of it)
1) AMP => IMP. AMP + H2O <=> IMP + Ammonia (R00181, EC 3.5.4.6). Catalysed by AMP deaminase: PpBr36_05115.
2) IMP => Inosine. IMP + H2O <=> Inosine + Orthophosphate (R01126, EC 3.1.3.99, 3.1.3.-). Catalysed by IMP and pyridine-specific 5'-nucleotidase: PpBr36_09354.
3) From the substrate of step 1: AMP => Adenosine. Reaction R00183. No gene is listed for this step.
4) Adenosine => Inosine. Adenosine + H2O <=> Inosine + Ammonia (R01560, EC 3.5.4.4). Catalysed by adenosine deaminase CECR1: PpBr36_08365, PpBr36_08565, PpBr36_10104.
5) Inosine <=> Hypoxanthine. Reaction R01863. No gene is listed for this step.
6) Hypoxanthine => Xanthine. Hypoxanthine + NAD+ + H2O <=> Xanthine + NADH + H+ (R01768, EC 1.17.1.4). Catalysed by xanthine dehydrogenase/oxidase: PpBr36_06397. Alternatively: Hypoxanthine + Oxygen + H2O <=> Xanthine + Hydrogen peroxide (R01769, EC 1.17.3.2). Catalysed by xanthine dehydrogenase/oxidase: PpBr36_06397.
7) Xanthine => Urate. Xanthine + NAD+ + H2O <=> Urate + NADH + H+ (R02103, EC 1.17.1.4). Catalysed by xanthine dehydrogenase/oxidase: PpBr36_06397. Alternatively: Xanthine + H2O + Oxygen <=> Urate + Hydrogen peroxide (R02107, EC 1.17.3.2). Catalysed by xanthine dehydrogenase/oxidase: PpBr36_06397.

Reaction sequence 3 (genes listed for only part of it)
1) Xanthine => Urate. Reaction R02103 (PpBr36_06397), as in step 7 of reaction sequence 2. Alternatively: Reaction R02107 (PpBr36_06397), as in step 7 of reaction sequence 2.
2) Urate => 5-Hydroxyisourate. Urate + Oxygen + H2O <=> 5-Hydroxyisourate + Hydrogen peroxide (R02106, EC 1.7.3.3). Catalysed by urate oxidase: PpBr36_03665.
3) 5-Hydroxyisourate => 5-Hydroxy-2-oxo-4-ureido-2,5-dihydro-1H-imidazole-5-carboxylate. 5-Hydroxyisourate + H2O <=> 5-Hydroxy-2-oxo-4-ureido-2,5-dihydro-1H-imidazole-5-carboxylate (R06601, EC 3.5.2.17). Catalysed by 5-hydroxyisourate hydrolase: PpBr36_03121.
4) 5-Hydroxy-2-oxo-4-ureido-2,5-dihydro-1H-imidazole-5-carboxylate => (S)-Allantoin. Reaction R06604. No gene is listed for this step.
5) (S)-Allantoin <=> Allantoate. (S)-Allantoin + H2O <=> Allantoate (R02425, EC 3.5.2.5). Catalysed by allantoinase: PpBr36_04817.
6) Allantoate <=> Urea. Reaction R02422. No gene is listed for this step.

Reaction sequence 4 (genes listed for only part of it)
1) IMP => N6-(1,2-Dicarboxyethyl)-AMP. GTP + IMP + L-Aspartate <=> GDP + Orthophosphate + N6-(1,2-Dicarboxyethyl)-AMP (R01135, EC 6.3.4.4). Catalysed by adenylosuccinate synthase: PpBr36_10695.
2) N6-(1,2-Dicarboxyethyl)-AMP => AMP. N6-(1,2-Dicarboxyethyl)-AMP <=> Fumarate + AMP (R01083, EC 4.3.2.2). Catalysed by adenylosuccinate lyase: PpBr36_05677.
3) AMP <=> ADP. ATP + AMP <=> 2 ADP (R00127, EC 2.7.4.3). Catalysed by adenylate kinase: PpBr36_08083; adenylate kinase: PpBr36_07395. Alternatively: Nucleoside triphosphate + AMP <=> NDP + ADP (R00333, EC 2.7.4.10). Catalysed by nucleoside-triphosphate--adenylate kinase: PpBr36_05637.
4) ADP <=> ATP. Reaction R00331. No gene is listed for this step.

Reaction sequence 5 (genes listed for only part of it)
1) IMP => Xanthosine 5'-phosphate. IMP + NAD+ + H2O <=> Xanthosine 5'-phosphate + NADH + H+ (R01130, EC 1.1.1.205). Catalysed by IMP dehydrogenase: PpBr36_05621.
2) Xanthosine 5'-phosphate => GMP. Reaction R01230 or R01231. No gene is listed for this step.
3) GMP <=> GDP. ATP + GMP <=> ADP + GDP (R00332, EC 2.7.4.8). Catalysed by guanylate kinase: PpBr36_07253.
4) GDP <=> GTP. Reaction R00330. No gene is listed for this step.

Further reactions
* Guanine => Xanthine. Guanine + H2O <=> Xanthine + Ammonia (R01676, EC 3.5.4.3). Catalysed by guanine deaminase: PpBr36_02622, PpBr36_04605.
* D-Ribose 5-phosphate => 5-Phospho-alpha-D-ribose 1-diphosphate. ATP + D-Ribose 5-phosphate <=> AMP + 5-Phospho-alpha-D-ribose 1-diphosphate (R01049, EC 2.7.6.1). Catalysed by ribose-phosphate pyrophosphokinase: PpBr36_01355, PpBr36_01781, PpBr36_07168.
* 1-(5'-Phosphoribosyl)-5-amino-4-imidazolecarboxamide <=> 5-Amino-4-imidazolecarboxyamide. 1-(5'-Phosphoribosyl)-5-amino-4-imidazolecarboxamide + Diphosphate <=> 5-Amino-4-imidazolecarboxyamide + 5-Phospho-alpha-D-ribose 1-diphosphate (R04378, EC 2.4.2.7). Catalysed by adenine phosphoribosyltransferase: PpBr36_08495.
* dAMP <=> dADP. ATP + dAMP <=> ADP + dADP (R01547, EC 2.7.4.3). Catalysed by adenylate kinase: PpBr36_08083; adenylate kinase: PpBr36_07395.
* dAMP <=> Deoxyadenosine. dAMP + H2O <=> Deoxyadenosine + Orthophosphate (R02088, EC 3.1.3.89). Catalysed by 5'-deoxynucleotidase: PpBr36_01462.
* Deoxyadenosine => Deoxyinosine. Deoxyadenosine + H2O <=> Deoxyinosine + Ammonia (R02556, EC 3.5.4.4). Catalysed by adenosine deaminase CECR1: PpBr36_08365, PpBr36_08565, PpBr36_10104.
* Adenine => 8-Hydroxyadenine. Adenine + NAD+ + H2O <=> 8-Hydroxyadenine + NADH + H+ (R12987, EC 1.17.1.4). Catalysed by xanthine dehydrogenase/oxidase: PpBr36_06397.
* 8-Hydroxyadenine => 2,8-Dihydroxyadenine. 8-Hydroxyadenine + NAD+ + H2O <=> 2,8-Dihydroxyadenine + NADH + H+ (R12988, EC 1.17.1.4). Catalysed by xanthine dehydrogenase/oxidase: PpBr36_06397.
* 8-Hydroxyadenine => 2,8-Dihydroxyadenine. 8-Hydroxyadenine + H2O + Oxygen <=> 2,8-Dihydroxyadenine + Hydrogen peroxide (R12990, EC 1.17.3.2). Catalysed by xanthine dehydrogenase/oxidase: PpBr36_06397.
* Adenine => 8-Hydroxyadenine. Adenine + H2O + Oxygen <=> 8-Hydroxyadenine + Hydrogen peroxide (R12989, EC 1.17.3.2). Catalysed by xanthine dehydrogenase/oxidase: PpBr36_06397.
* AMP <=> Adenine. AMP + Diphosphate <=> Adenine + 5-Phospho-alpha-D-ribose 1-diphosphate (R00190, EC 2.4.2.7). Catalysed by adenine phosphoribosyltransferase: PpBr36_08495.
* Adenosine <=> AMP. ATP + Adenosine <=> ADP + AMP (R00185, EC 2.7.1.20). Catalysed by adenosine kinase: PpBr36_05849.
* Urea => HCO3- + Ammonia. Urea + 2 H2O <=> HCO3- + 2 Ammonia (R13420, EC 3.5.1.5). Catalysed by urease: PpBr36_00834.
* ADP => AMP. ADP + H2O <=> AMP + Orthophosphate (R00122, EC 3.6.1.5). Catalysed by Golgi apyrase: PpBr36_01707.
* ADP => P1,P4-Bis(5'-adenosyl)tetraphosphate. ADP + ATP <=> Orthophosphate + P1,P4-Bis(5'-adenosyl)tetraphosphate (R00126, EC 2.7.7.53). Catalysed by sulfate adenylyltransferase (ADP) / ATP adenylyltransferase: PpBr36_08893.
* ADP => dADP. dADP + Thioredoxin disulfide + H2O <=> Thioredoxin + ADP (R02017, EC 1.17.4.1). Catalysed by ribonucleoside-diphosphate reductase subunit M1: PpBr36_07476; ribonucleoside-diphosphate reductase subunit M2: PpBr36_05998.
* ATP => ADP. ATP + H2O <=> ADP + Orthophosphate (R00086, EC 3.6.1.5). Catalysed by Golgi apyrase: PpBr36_01707.
* ATP => 3',5'-Cyclic AMP. ATP <=> 3',5'-Cyclic AMP + Diphosphate (R00089, EC 4.6.1.1). Catalysed by adenylate cyclase: PpBr36_07672.
* GDP => GMP. GDP + H2O <=> GMP + Orthophosphate (R00328, EC 3.6.1.5). Catalysed by Golgi apyrase: PpBr36_01707.
* GDP => dGDP. dGDP + Thioredoxin disulfide + H2O <=> GDP + Thioredoxin (R02019, EC 1.17.4.1). Catalysed by ribonucleoside-diphosphate reductase subunit M1: PpBr36_07476; ribonucleoside-diphosphate reductase subunit M2: PpBr36_05998.
* dGTP => dGMP. dGTP + H2O <=> dGMP + Diphosphate (R01855, EC 3.6.1.-). Catalysed by XTP/dITP diphosphohydrolase: PpBr36_07383.
* dGMP <=> Deoxyguanosine. dGMP + H2O <=> Deoxyguanosine + Orthophosphate (R01968, EC 3.1.3.89). Catalysed by 5'-deoxynucleotidase: PpBr36_01462.
* dGMP <=> dGDP. ATP + dGMP <=> ADP + dGDP (R02090, EC 2.7.4.8). Catalysed by guanylate kinase: PpBr36_07253.
* N6-Succino-2-amino-2'-deoxyadenylate => dZMP. N6-Succino-2-amino-2'-deoxyadenylate <=> dZMP + Fumarate (R12851, EC 4.3.2.2). Catalysed by adenylosuccinate lyase: PpBr36_05677.
* dZMP => dZDP. dZMP + ATP <=> dZDP + ADP (R12852, EC 2.7.4.8). Catalysed by guanylate kinase: PpBr36_07253.
* GTP => GDP. GTP + H2O <=> GDP + Orthophosphate (R00335, EC 3.6.1.5). Catalysed by Golgi apyrase: PpBr36_01707.
* Guanosine 3'-diphosphate 5'-triphosphate <=> Guanosine 3',5'-bis(diphosphate). Guanosine 3'-diphosphate 5'-triphosphate + H2O <=> Guanosine 3',5'-bis(diphosphate) + Orthophosphate (R03409, EC 3.6.1.11). Catalysed by exopolyphosphatase: PpBr36_05040.
* GTP => 3',5'-Cyclic GMP. GTP <=> 3',5'-Cyclic GMP + Diphosphate (R00434, EC 4.6.1.1). Catalysed by adenylate cyclase: PpBr36_07672.
* ITP => IDP. ITP + H2O <=> IDP + Orthophosphate (R00719, EC 3.6.1.5). Catalysed by Golgi apyrase: PpBr36_01707.
* ITP => IMP. ITP + H2O <=> IMP + Diphosphate (R00720, EC 3.6.1.66). Catalysed by XTP/dITP diphosphohydrolase: PpBr36_07383.
* IDP => IMP. IDP + H2O <=> IMP + Orthophosphate (R00961, EC 3.6.1.5). Catalysed by Golgi apyrase: PpBr36_01707.
* ADP-ribose => D-Ribose 5-phosphate. ADP-ribose + H2O <=> AMP + D-Ribose 5-phosphate (R01054, EC 3.6.1.13, 3.6.1.-). Catalysed by ADP-ribose diphosphatase: PpBr36_09915.
* alpha-D-Ribose 1-phosphate <=> D-Ribose 5-phosphate (R01057, EC 5.4.2.2). Catalysed by phosphoglucomutase: PpBr36_05335.
* XTP => Xanthosine 5'-phosphate. XTP + H2O <=> Xanthosine 5'-phosphate + Diphosphate (R02720, EC 3.6.1.66). Catalysed by XTP/dITP diphosphohydrolase: PpBr36_07383.
* dITP => 2'-Deoxyinosine 5'-phosphate. dITP + H2O <=> 2'-Deoxyinosine 5'-phosphate + Diphosphate (R03531, EC 3.6.1.66). Catalysed by XTP/dITP diphosphohydrolase: PpBr36_07383.
* Sulfate => Adenylyl sulfate. ATP + Sulfate <=> Diphosphate + Adenylyl sulfate (R00529, EC 2.7.7.4). Catalysed by sulfate adenylyltransferase: PpBr36_09798.
* Adenylyl sulfate => P1,P4-Bis(5'-adenosyl)tetraphosphate. Adenylyl sulfate + ATP <=> Sulfate + P1,P4-Bis(5'-adenosyl)tetraphosphate (R01618, EC 2.7.7.53). Catalysed by sulfate adenylyltransferase (ADP) / ATP adenylyltransferase: PpBr36_08893.

Name of this pathway: Purine metabolism - Pyricularia pennisetigena
KEGG pathway ppei00230
Class: Metabolism > Nucleotide metabolism

Modules complete in this genome
* PRPP biosynthesis, ribose-5P => PRPP (M00005)
